# Peroxisome - Tardiphaga sp. 709
KEGG pathway tard04146
Organism: Tardiphaga sp. 709 (Prokaryotes > Bacteria > Alphaproteobacteria > Tardiphaga)
Genes are placed on KEGG's reference pathway by orthology. The organism may not use every step.
Only part of this genome's gene assignments is listed here.
Class: Cellular Processes > Transport and catabolism

Peroxisomes are essential organelles that play a key role in redox signalling and lipid homeostasis. They contribute to many crucial metabolic processes such as fatty acid oxidation, biosynthesis of ether lipids and free radical detoxification. The biogenesis of peroxisomes starts with the early peroxins PEX3, PEX16 and PEX19 and proceeds via several steps. The import of membrane proteins into peroxisomes needs PEX19 for recognition, targeting and insertion via docking at PEX3. Matrix proteins in the cytosol are recognized by peroxisomal targeting signals (PTS) and transported to the docking complex at the peroxisomal membrane. Peroxisomes' deficiencies lead to severe and often fatal inherited peroxisomal disorders (PD). PDs are usually classified in two groups. The first group is disorders of peroxisome biogenesis which include Zellweger syndrome, and the second group is single peroxisomal enzyme deficiencies.

Genes
* RSO67_19530: aminotransferase class V-fold PLP-dependent enzyme [K00830; EC 2.6.1.44, 2.6.1.45, 2.6.1.51]
* RSO67_07710: acyl-CoA synthetase [K01897; EC 6.2.1.3]
* RSO67_25350: acyl-CoA synthetase [K01897; EC 6.2.1.3]
* RSO67_27615: long-chain fatty acid--CoA ligase [K01897; EC 6.2.1.3]
* nudC (RSO67_21015): NAD+ diphosphatase [K03426; EC 3.6.1.22]
